stearate biosynthesis I (animals and fungi) in Minicystis rosea
Subsystem of Minicystis-rosea (paromita98/RECONSTRUCTION-OF-GENOME-SCALE-METABOLIC-MODEL), a genome-scale metabolic model of Minicystis rosea. It holds 47 reactions and 2 genes.

reaction | equation | compartment | EC | gene rule | PMID
rxn00873_c0: Butanoate:CoA ligase (AMP-forming) | ATP + CoA + Butyrate → H+ + AMP + PPi + Butyryl-CoA | cytosol | 6.2.1.3 | NZ_CP016211_1_3178765_3177107 or NZ_CP016211_1_8035428_8036978 | -
rxn05247_c0: FACOAL140(ISO) | ATP + CoA + fa1 → AMP + PPi + fa1coa | cytosol | 6.2.1.3 | NZ_CP016211_1_3178765_3177107 or NZ_CP016211_1_8035428_8036978 | -
rxn05248_c0: FACOAL150(anteiso) | ATP + CoA + fa4 → AMP + PPi + fa4coa | cytosol | 6.2.1.3 | NZ_CP016211_1_3178765_3177107 or NZ_CP016211_1_8035428_8036978 | -
rxn05249_c0: FACOAL150(ISO) | ATP + CoA + fa3 → AMP + PPi + fa3coa | cytosol | 6.2.1.3 | NZ_CP016211_1_3178765_3177107 or NZ_CP016211_1_8035428_8036978 | -
rxn05250_c0: FACOAL160(ISO) | ATP + CoA + fa6 → AMP + PPi + fa6coa | cytosol | 6.2.1.3 | NZ_CP016211_1_3178765_3177107 or NZ_CP016211_1_8035428_8036978 | -
rxn05251_c0: FACOAL170(anteiso) | ATP + CoA + fa12 → AMP + PPi + fa12coa | cytosol | 6.2.1.3 | NZ_CP016211_1_3178765_3177107 or NZ_CP016211_1_8035428_8036978 | -
rxn05252_c0: FACOAL170(ISO) | ATP + CoA + fa11 → AMP + PPi + fa11coa | cytosol | 6.2.1.3 | NZ_CP016211_1_3178765_3177107 or NZ_CP016211_1_8035428_8036978 | -
rxn08448_c0: fatty-acid-CoA ligase (decanoate transport via vectoral Co-A coupling) | ATP [cytosol] + CoA [cytosol] + H+ [extracellular space] + Decanoate [extracellular space] → 2 H+ [cytosol] + AMP [cytosol] + PPi [cytosol] + Decanoyl-CoA [cytosol] | several | 6.2.1.3 | NZ_CP016211_1_3178765_3177107 or NZ_CP016211_1_8035428_8036978 | -
rxn08439_c0: decanoyl-CoA hydrolase | H2O + Decanoyl-CoA → H+ + CoA + Decanoate | cytosol | 3.1.2.2 | - | -
rxn09453_c0: fatty-acid--CoA ligase (decanoate), peroxisomal | ATP + CoA + Decanoate → H+ + AMP + PPi + Decanoyl-CoA | cytosol | 6.2.1.3 | NZ_CP016211_1_3178765_3177107 or NZ_CP016211_1_8035428_8036978 | -
rxn08449_c0: fatty-acid-CoA ligase (dodecanoate transport via vectoral Co-A coupling) | ATP [cytosol] + CoA [cytosol] + H+ [extracellular space] + ddca [extracellular space] → 2 H+ [cytosol] + AMP [cytosol] + PPi [cytosol] + Lauroyl-CoA [cytosol] | several | 6.2.1.3 | NZ_CP016211_1_3178765_3177107 or NZ_CP016211_1_8035428_8036978 | -
rxn08440_c0: lauroyl-CoA hydrolase | H2O + Lauroyl-CoA → H+ + CoA + ddca | cytosol | 3.1.2.2 | - | -
rxn09452_c0: acyl-coenzyme A ligase | ATP + CoA + ddca → H+ + AMP + PPi + Lauroyl-CoA | cytosol | 6.2.1.3 | NZ_CP016211_1_3178765_3177107 or NZ_CP016211_1_8035428_8036978 | -
rxn08450_c0: fatty-acid-CoA ligase (tetradecanoate transport via vectoral Co-A coupling) | ATP [cytosol] + CoA [cytosol] + H+ [extracellular space] + Myristic acid [extracellular space] → 2 H+ [cytosol] + AMP [cytosol] + PPi [cytosol] + Myristoyl-CoA [cytosol] | several | 6.2.1.3 | NZ_CP016211_1_3178765_3177107 or NZ_CP016211_1_8035428_8036978 | -
rxn08441_c0: myristoyl-CoA hydrolase | H2O + Myristoyl-CoA → H+ + CoA + Myristic acid | cytosol | 3.1.2.2 | - | -
rxn05736_c0: acyl-coenzyme A ligase | ATP + CoA + Myristic acid → H+ + AMP + PPi + Myristoyl-CoA | cytosol | 6.2.1.3 | NZ_CP016211_1_3178765_3177107 or NZ_CP016211_1_8035428_8036978 | -
rxn08451_c0: fatty-acid-CoA ligase (tetradecenoate transport via vectoral Co-A coupling) | ATP [cytosol] + CoA [cytosol] + H+ [extracellular space] + tetradecenoate [extracellular space] → H+ [cytosol] + AMP [cytosol] + PPi [cytosol] + Tetradecenoyl-CoA [cytosol] | several | 6.2.1.3 | NZ_CP016211_1_3178765_3177107 or NZ_CP016211_1_8035428_8036978 | -
rxn08452_c0: fatty-acid-CoA ligase (hexadecanoate transport via vectoral Co-A coupling) | ATP [cytosol] + CoA [cytosol] + H+ [extracellular space] + Palmitate [extracellular space] → 2 H+ [cytosol] + AMP [cytosol] + PPi [cytosol] + Palmitoyl-CoA [cytosol] | several | 6.2.1.3 | NZ_CP016211_1_3178765_3177107 or NZ_CP016211_1_8035428_8036978 | -
rxn00943_c0: Palmitoyl-CoA hydrolase | H2O + Palmitoyl-CoA → H+ + CoA + Palmitate | cytosol | 3.1.2.2 | - | -
rxn00947_c0: Palmitate:CoA ligase (AMP-forming) | ATP + CoA + Palmitate → H+ + AMP + PPi + Palmitoyl-CoA | cytosol | 6.2.1.3 | NZ_CP016211_1_3178765_3177107 or NZ_CP016211_1_8035428_8036978 | -
rxn08453_c0: fatty-acid-CoA ligase (hexadecenoate transport via vectoral Co-A coupling) | ATP [cytosol] + CoA [cytosol] + H+ [extracellular space] + hexadecenoate [extracellular space] → H+ [cytosol] + AMP [cytosol] + PPi [cytosol] + Hexadecenoyl-CoA [cytosol] | several | 6.2.1.3 | NZ_CP016211_1_3178765_3177107 or NZ_CP016211_1_8035428_8036978 | -
rxn08454_c0: fatty-acid-CoA ligase (octadecanoate transport via vectoral Co-A coupling) | ATP [cytosol] + CoA [cytosol] + H+ [extracellular space] + ocdca [extracellular space] → 2 H+ [cytosol] + AMP [cytosol] + PPi [cytosol] + strcoa [cytosol] | several | 6.2.1.3 | NZ_CP016211_1_3178765_3177107 or NZ_CP016211_1_8035428_8036978 | -
rxn08444_c0: Stearoyl-CoA hydrolase | H2O + strcoa → H+ + CoA + ocdca | cytosol | 3.1.2.2 | - | -
rxn09449_c0: acyl-coenzyme A ligase | ATP + CoA + ocdca → H+ + AMP + PPi + strcoa | cytosol | 6.2.1.3 | NZ_CP016211_1_3178765_3177107 or NZ_CP016211_1_8035428_8036978 | -
rxn08455_c0: fatty-acid-CoA ligase (octadecenoate transport via vectoral Co-A coupling) | ATP [cytosol] + CoA [cytosol] + H+ [extracellular space] + octadecenoate [extracellular space] → H+ [cytosol] + AMP [cytosol] + PPi [cytosol] + Octadecenoyl-CoA [cytosol] | several | 6.2.1.3 | NZ_CP016211_1_3178765_3177107 or NZ_CP016211_1_8035428_8036978 | -
rxn08456_c0: fatty-acid-CoA ligase (hexanoate transport via vectoral Co-A coupling) | ATP [cytosol] + CoA [cytosol] + H+ [extracellular space] + Hexanoate [extracellular space] → 2 H+ [cytosol] + AMP [cytosol] + PPi [cytosol] + Hexanoyl-CoA [cytosol] | several | 6.2.1.3 | NZ_CP016211_1_3178765_3177107 or NZ_CP016211_1_8035428_8036978 | -
rxn08457_c0: fatty-acid-CoA ligase (octanoate transport via vectoral Co-A coupling) | ATP [cytosol] + CoA [cytosol] + H+ [extracellular space] + octanoate [extracellular space] → 2 H+ [cytosol] + AMP [cytosol] + PPi [cytosol] + Octanoyl-CoA [cytosol] | several | 6.2.1.3 | NZ_CP016211_1_3178765_3177107 or NZ_CP016211_1_8035428_8036978 | -
rxn09444_c0: octanoyl-CoA ligase | ATP + CoA + octanoate → H+ + AMP + PPi + Octanoyl-CoA | cytosol | 6.2.1.3 | NZ_CP016211_1_3178765_3177107 or NZ_CP016211_1_8035428_8036978 | -
rxn09447_c0: fatty-acid--CoA ligase (octadecynoate) | ATP + CoA + octadecynoate → AMP + PPi + Octadecynoyl-CoA | cytosol | 6.2.1.3 | NZ_CP016211_1_3178765_3177107 or NZ_CP016211_1_8035428_8036978 | -
rxn10019_c0: fatty-acid--CoA ligase (Iso-C16:1) | ATP + CoA + Fatty acid (Iso-C16:1) ⇌ H+ + AMP + PPi + Iso-C16:1 CoA | cytosol | 6.2.1.3 | NZ_CP016211_1_3178765_3177107 or NZ_CP016211_1_8035428_8036978 | -
rxn10020_c0: fatty-acid--CoA ligase (anteiso-C17:1) | ATP + CoA + Fatty acid (Anteiso-C17:1) ⇌ H+ + AMP + PPi + Anteiso-C17:1 CoA | cytosol | 6.2.1.3 | NZ_CP016211_1_3178765_3177107 or NZ_CP016211_1_8035428_8036978 | -
rxn10021_c0: fatty-acid--CoA ligase (Iso-C17:1) | ATP + CoA + Fatty acid (Iso-C17:1) ⇌ H+ + AMP + PPi + Iso-C17:1 CoA | cytosol | 6.2.1.3 | NZ_CP016211_1_3178765_3177107 or NZ_CP016211_1_8035428_8036978 | -
rxn10404_c0: fatty-acid--CoA ligase (Iso-C14:0) | ATP + CoA + fa1 → AMP + PPi + Iso-C14:0 CoA | cytosol | 6.2.1.3 | NZ_CP016211_1_3178765_3177107 or NZ_CP016211_1_8035428_8036978 | -
rxn10405_c0: fatty-acid--CoA ligase (anteiso-C15:0) | ATP + CoA + fa4 → AMP + PPi + Anteiso-C15:0 CoA | cytosol | 6.2.1.3 | NZ_CP016211_1_3178765_3177107 or NZ_CP016211_1_8035428_8036978 | -
rxn10406_c0: fatty-acid--CoA ligase (Iso-C15:0) | ATP + CoA + fa3 → AMP + PPi + Iso-C15:0 CoA | cytosol | 6.2.1.3 | NZ_CP016211_1_3178765_3177107 or NZ_CP016211_1_8035428_8036978 | -
rxn10407_c0: fatty-acid--CoA ligase (Iso-C16:0) | ATP + CoA + fa6 → AMP + PPi + Iso-C16:0 CoA | cytosol | 6.2.1.3 | NZ_CP016211_1_3178765_3177107 or NZ_CP016211_1_8035428_8036978 | -
rxn10409_c0: fatty-acid--CoA ligase (Iso-C17:0) | ATP + CoA + fa11 → AMP + PPi + Iso-C17:0 CoA | cytosol | 6.2.1.3 | NZ_CP016211_1_3178765_3177107 or NZ_CP016211_1_8035428_8036978 | -
rxn11710_c0: Icosanoyl-CoA hydrolase | H2O + Icosanoyl-CoA → 2 H+ + CoA + Arachidic acid | cytosol | 3.1.2.2 | - | -
rxn11711_c0: Oleoyl-CoA hydrolase | H2O + Oleoyl-CoA → H+ + CoA + Oleate | cytosol | 3.1.2.2 | - | -
rxn12282_c0: acyl coa transferase (c18:1(c9)) | ATP + CoA + Oleate → H+ + AMP + PPi + cis-octadec-9-enoyl-coa | cytosol | 6.2.1.3 | NZ_CP016211_1_3178765_3177107 or NZ_CP016211_1_8035428_8036978 | -
rxn11712_c0: Linoleoyl-CoA hydrolase | H2O + Linoleoyl-CoA → 2 H+ + CoA + Linoleate | cytosol | 3.1.2.2 | - | -
rxn11713_c0: rxn11713 | H2O + alpha-Linolenoyl-CoA → 2 H+ + CoA + Linolenate | cytosol | 3.1.2.2 | - | -
rxn11714_c0: rxn11714 | H2O + (5Z,8Z,11Z,14Z,17Z)-Icosapentaenoyl-CoA → 2 H+ + CoA + Eicosapentaenoic acid | cytosol | 3.1.2.2 | - | -
rxn11715_c0: rxn11715 | H2O + (4Z,7Z,10Z,13Z,16Z,19Z)-Docosahexaenoyl-CoA → 2 H+ + CoA + Docosahexaenoic acid | cytosol | 3.1.2.2 | - | -
rxn11716_c0: rxn11716 | H2O + gamma-Linolenoyl-CoA → 2 H+ + CoA + Gamolenic acid | cytosol | 3.1.2.2 | - | -
rxn11717_c0: rxn11717 | H2O + 8,11,14-Icosatrienoyl-CoA → 2 H+ + CoA + 8,11,14-Icosatrienoate | cytosol | 3.1.2.2 | - | -
rxn11718_c0: rxn11718 | H2O + Arachidonyl-CoA → 2 H+ + CoA + Arachidonate | cytosol | 3.1.2.2 | - | -

Genes: NZ_CP016211_1_3178765_3177107, NZ_CP016211_1_8035428_8036978